Biotin biosynthesis in Niastella populi

Class: Cofactor biosynthesis. Proteins placed by automatic annotation (unreviewed entries).

Sub-pathway: 7,8-diaminononanoate from 8-amino-7-oxononanoate (SAM route)
Step 1 of 1: adenosylmethionine--8-amino-7-oxononanoate transaminase (EC 2.6.1.62). Genes: bioA (A4R26_29280, A0A1V9F0K0)
  (8S)-8-amino-7-oxononanoate + S-adenosyl-L-methionine = S-adenosyl-4-methylsulfanyl-2-oxobutanoate + (7R,8S)-7,8-diammoniononanoate [RHEA:16861]

Sub-pathway: biotin from 7,8-diaminononanoate
Step 1 of 2: dethiobiotin synthase (EC 6.3.3.3). Genes: bioD (A4R26_27770, A0A1V9F8C9)
  (7R,8S)-7,8-diammoniononanoate + CO2 + ATP = (4R,5S)-dethiobiotin + ADP + phosphate + 3 H(+) [RHEA:15805]
Step 2 of 2: biotin synthase (EC 2.8.1.6). Genes: bioB (A4R26_16850, A0A1V9FZ86)
  (4R,5S)-dethiobiotin + (sulfur carrier)-SH + 2 reduced [2Fe-2S]-[ferredoxin] + 2 S-adenosyl-L-methionine = (sulfur carrier)-H + biotin + 2 5'-deoxyadenosine + 2 L-methionine + 2 oxidized [2Fe-2S]-[ferredoxin] [RHEA:22060]
